EMBL GEMs Croceitalea dokdonensis DOKDO 023: Pentose phosphate pathway
Organism: Croceitalea dokdonensis DOKDO 023
12 reactions and 13 genes.
The model file names no subsystems; reactions are grouped by the subsystem or pathway that their identifiers have in BiGG, VMH, KEGG or MetaCyc, so a group may be only a fragment of its pathway.

1. 2-dehydro-3-deoxy-phosphogluconate aldolase (EDA), EC 4.1.2.55
   2-Dehydro-3-deoxy-D-gluconate 6-phosphate -> Glyceraldehyde 3-phosphate + Pyruvate  (cytosol)
   Genes: WP_054560346.1

2. Transaldolase (TALA), EC 2.2.1.2
   Glyceraldehyde 3-phosphate + Sedoheptulose 7-phosphate <-> D-Erythrose 4-phosphate + D-Fructose 6-phosphate  (cytosol)
   Genes: WP_054557792.1

3. Sedoheptulose 1,7-bisphosphate D-glyceraldehyde-3-phosphate-lyase (FBA3), EC 4.1.2.13
   Sedoheptulose 1,7-bisphosphate <-> Dihydroxyacetone phosphate + D-Erythrose 4-phosphate  (cytosol)
   Genes: WP_054560559.1

4. Transketolase (TKT2), EC 2.2.1.1
   D-Erythrose 4-phosphate + D-Xylulose 5-phosphate <-> D-Fructose 6-phosphate + Glyceraldehyde 3-phosphate  (cytosol)
   Genes: WP_054559164.1 and WP_054559165.1

5. Transketolase (TKT1), EC 2.2.1.1
   Alpha-D-Ribose 5-phosphate + D-Xylulose 5-phosphate <-> Glyceraldehyde 3-phosphate + Sedoheptulose 7-phosphate  (cytosol)
   Genes: WP_054559164.1 and WP_054559165.1

6. Phosphofructokinase (s7p) (PFK_3), EC 2.7.1.11
   ATP + Sedoheptulose 7-phosphate -> ADP + H+ + Sedoheptulose 1,7-bisphosphate  (cytosol)
   Genes: WP_054560498.1

7. Beta-D-Glucose-6-phosphate NADP+ 1-oxoreductase (G6PBDH), EC 1.1.1.49
   NADP+ + Beta D glucose 6 phosphate -> 6-phospho-D-glucono-1,5-lactone + H+ + NADPH  (cytosol)
   Genes: WP_054557425.1

8. Glucose 6-phosphate dehydrogenase (G6PDH2r), EC 1.1.1.49
   D-Glucose 6-phosphate + NADP+ <-> 6-phospho-D-glucono-1,5-lactone + H+ + NADPH  (cytosol)
   Genes: WP_054557425.1

9. 6-phosphogluconolactonase (PGL), EC 3.1.1.31
   6-phospho-D-glucono-1,5-lactone + H2O -> 6-Phospho-D-gluconate + H+  (cytosol)
   Genes: WP_054557893.1 or WP_054560325.1 or WP_083467610.1

10. Phosphogluconate dehydrogenase (GND), EC 1.1.1.44
   6-Phospho-D-gluconate + NADP+ -> CO2 + NADPH + D-Ribulose 5-phosphate  (cytosol)
   Genes: WP_054557424.1

11. Ribulose 5-phosphate 3-epimerase (RPE), EC 5.1.3.1
   D-Ribulose 5-phosphate <-> D-Xylulose 5-phosphate  (cytosol)
   Genes: WP_054560571.1

12. Ribose-5-phosphate isomerase (RPI), EC 5.3.1.6
   Alpha-D-Ribose 5-phosphate <-> D-Ribulose 5-phosphate  (cytosol)
   Genes: WP_054559904.1